A KEGG organism pathway
Organism: Acidiferrobacter sp. SPIII_3 (Prokaryotes > Bacteria > other Gammaproteobacteria > Acidiferrobacter)
The steps and any description are KEGG's general ones. This genome's genes are matched to them by orthology.

Reactions:
  Propenoyl-CoA <=> 3-Hydroxypropionyl-CoA. 3-Hydroxypropionyl-CoA <=> Propenoyl-CoA + H2O (R03045, EC 4.2.1.17). Catalysed by 3-hydroxyacyl-CoA dehydrogenase / enoyl-CoA hydratase / 3-hydroxybutyryl-CoA epimerase: C4901_16795.
  (Z)-But-2-ene-1,2,3-tricarboxylate <=> (2S,3R)-3-Hydroxybutane-1,2,3-tricarboxylate. (2S,3R)-3-Hydroxybutane-1,2,3-tricarboxylate <=> (Z)-But-2-ene-1,2,3-tricarboxylate + H2O (R04425, EC 4.2.1.99). Catalysed by aconitate hydratase A / 2-methylisocitrate dehydratase: C4901_14230.
  Propanoyl-CoA <=> Propionyladenylate. Propionyladenylate + CoA <=> AMP + Propanoyl-CoA (R00926, EC 6.2.1.1). Catalysed by acetyl-CoA synthetase: acs (C4901_04705).
  Propionyladenylate <=> Propanoate. ATP + Propanoate <=> Diphosphate + Propionyladenylate (R01354, EC 6.2.1.1). Catalysed by acetyl-CoA synthetase: acs.
  Enzyme N6-(dihydrolipoyl)lysine => Enzyme N6-(lipoyl)lysine. Enzyme N6-(dihydrolipoyl)lysine + NAD+ <=> Enzyme N6-(lipoyl)lysine + NADH + H+ (R07618, EC 1.8.1.4). Catalysed by dihydrolipoyl dehydrogenase: C4901_02900, C4901_03855, C4901_06830.
  Propenoyl-CoA => Propanoyl-CoA. Propanoyl-CoA + NADP+ <=> Propenoyl-CoA + NADPH + H+ (R00919, EC 1.3.1.-). Catalysed by acrylyl-CoA reductase (NADPH): C4901_01715.
  Acetyl-CoA => Malonyl-CoA. ATP + Acetyl-CoA + HCO3- <=> ADP + Orthophosphate + Malonyl-CoA (R00742, EC 6.4.1.2). Catalysed by acetyl-CoA carboxylase, biotin carboxylase subunit: accC (C4901_00530); acetyl-CoA carboxylase carboxyl transferase subunit alpha: C4901_10360; acetyl-CoA carboxylase carboxyl transferase subunit beta: C4901_12800; acetyl-CoA carboxylase biotin carboxyl carrier protein: C4901_00535.
  Succinate <=> Succinyl-CoA. ATP + Succinate + CoA <=> ADP + Orthophosphate + Succinyl-CoA (R00405, EC 6.2.1.5). Catalysed by succinyl-CoA synthetase alpha subunit: C4901_08345, C4901_08350; succinyl-CoA synthetase beta subunit: C4901_08340.

Compounds on the reference map, across all species:
Acetyl-CoA; Succinate; Thiamin diphosphate; Malonyl-CoA; Succinyl-CoA; beta-Alanine; Propanoyl-CoA; 2-Oxobutanoate; Glycerone phosphate; Propanoate; (S)-Lactate; 3-Oxopropanoate; (S)-Lactaldehyde; Propanal; Acrylic acid; Methylglyoxal; Propane-1,2-diol; (S)-Methylmalonyl-CoA; Propynoate; Lactoyl-CoA; Propenoyl-CoA; 3-Hydroxypropanoate; (R)-Methylmalonyl-CoA; Methylmalonate; 2-Methylcitrate; beta-Alanyl-CoA; Propanoyl phosphate; (Z)-But-2-ene-1,2,3-tricarboxylate; (2S,3R)-3-Hydroxybutane-1,2,3-tricarboxylate; Hydroxyacetone; 3-Hydroxypropionyl-CoA; Propane-1-ol; Propionyladenylate; 2-Hydroxybutanoic acid; 3-Oxopropionyl-CoA; (S)-Methylmalonate semialdehyde; Enzyme N6-(lipoyl)lysine; Enzyme N6-(dihydrolipoyl)lysine; 2-(alpha-Hydroxypropyl)thiamine diphosphate; Enzyme N6-(S-propyldihydrolipoyl)lysine; 2-Methyl-trans-aconitate

Name of this pathway: Propanoate metabolism - Acidiferrobacter sp. SPIII_3
KEGG pathway acii00640
Class: Metabolism > Carbohydrate metabolism

Related pathways:
  Glycolysis / Gluconeogenesis; Citrate cycle (TCA cycle); Glycine, serine and threonine metabolism; Cysteine and methionine metabolism; Valine, leucine and isoleucine degradation; beta-Alanine metabolism; Pyruvate metabolism; C5-Branched dibasic acid metabolism; Pantothenate and CoA biosynthesis
